Solute transport > primary active transport > V-type ATPase complex > peripheral V1 subcomplex > subunit D
Glycine max, MapMan bin assignment (PLAZA 5.0)

Identifier: 24.1.1.2.4
Parent bin: Solute transport > primary active transport > V-type ATPase complex > peripheral V1 subcomplex

Genes assigned to this bin (2):
- LOC100808847 (V-type proton ATPase subunit D)
- LOC100801612 (V-type proton ATPase subunit D)
